Organism: Candidatus Accumulibacter aalborgensis. Proteins placed by automatic annotation (unreviewed entries).

Member: purine-nucleoside phosphorylase (EC 2.4.2.1). Genes: ACCAA_220037 (A0A1A8XM96)
  a purine D-ribonucleoside + phosphate = a purine nucleobase + alpha-D-ribose 1-phosphate [RHEA:19805]

Pathway: purine nucleoside salvage (purine metabolism) in Candidatus Accumulibacter aalborgensis.
